L-glutamate degradation I

Organism: Lactuca sativa
Source: LettuceCyc enzyme list, placed on PMN pathways by enzyme name (computationally predicted pathway/genome database)

Steps:
1. L-glutamate + H2O + NAD+ => 2-oxoglutarate + ammonium + NADH + H+ (EC 1.4.1.2; GLUTAMATE-DEHYDROGENASE-RXN)
   enzyme: NAD-dependent glutamate dehydrogenase, encoded by LSAT_1_V5_GN_2_57620, LSAT_1_V5_GN_3_5621, LSAT_1_V5_GN_8_11521

Genes (3): LSAT_1_V5_GN_2_57620, LSAT_1_V5_GN_3_5621, LSAT_1_V5_GN_8_11521

Identifier: GLUTAMATE-DEG1-PWY
Synonyms: GDH shunt
Pathway class: L-glutamate Degradation
Evidence in the reference record: computational

Summary (from the reference record of this pathway):
Plants have evolved to capture available carbon and nitrogen and to maintain the balance of the two to meet different needs of cells for carbon and nitrogen compounds. The ammonia assimilation cycle, involving glutamine synthetase and glutamate synthase, and the glutamate dehydrogenase shunt (GDH shunt) play important roles in the maintenance of carbon and nitrogen balance. The former stores extra nitrogen in the form of glutamate, the latter returns carbons in the amino acid back to carbon metabolism. Under severe carbon shortage conditions, glutamate is converted to 2-oxoglutarate via the GDH shunt. 2-oxoglutarate then enters the TCA cycle and carbon metabolism. Plants lacking the capability of operating the GDH shunt, such as the glutamate dehydrogenase null mutants, have inhibited growth, especially under stress when carbon metabolism is in intense demand[PMID 8643469]. The GDH shunt is also thought to provide a means in maintaining the internal glutamate concentration which was shown remarkably constant in Arabidopsis leaves. The only enzyme involved in the GDH shunt, glutamate dehydrogenase, is NADH-dependent and is located in the mitochondria.
